AGORA2 Klebsiella sp 1 1 55: Glyoxylate and dicarboxylate metabolism
Organism: Klebsiella sp 1 1 55
14 reactions and 21 genes.
Reactions are grouped by the subsystem they have in other AGORA2 strains.

1. Formate Dehydrogenase, EC 1.2.1.2
   Formate + NAD+ → CO2 + NADH  (cytoplasm)
   Genes: (469608.3.peg.4922 and 469608.3.peg.4923 and 469608.3.peg.4924 and 469608.3.peg.4925) or (469608.3.peg.842 and 469608.3.peg.843 and 469608.3.peg.844) or 469608.3.peg.881
   Rhea 15988; KEGG R00519; MetaNetX MNXR99475

2. Glycolaldehyde dehydrogenase, EC 1.2.1.21
   glycolaldehyde + H2O + NAD+ ⇌ glycolate + 2 H+ + NADH  (cytoplasm)
   Genes: 469608.3.peg.1403
   MetaNetX MNXR2565

3. Glycolate dehydrogenase (NAD), EC 1.1.1.26
   glycolate + NAD+ ⇌ glyoxylate + H+ + NADH  (cytoplasm)

4. Glyoxylate Oxidase
   glyoxylate + H2O + NAD+ → 2 H+ + NADH + oxalate(2-)  (cytoplasm)
   Genes: 469608.3.peg.2595 or 469608.3.peg.2757
   MetaNetX MNXR100304

5. Glyoxylate synthase, reversible, EC 2.3.3.9
   CoA + H+ + L-malate ⇌ Acetyl-CoA + glyoxylate + H2O  (cytoplasm)
   Genes: 469608.3.4248_44.peg
   MetaNetX MNXR3388

6. hydroxypyruvate isomerase, EC 5.3.1.22
   3-hydroxypyruvate ⇌ 2-Hydroxy-3-oxopropanoate  (cytoplasm)
   Genes: 469608.3.peg.1294
   MetaNetX MNXR3014

7. tartronate semialdehyde reductase irreversible
   2-Hydroxy-3-oxopropanoate + H+ + NADH → D-glycerate + NAD+  (cytoplasm)
   Genes: 469608.3.peg.1193 or 469608.3.peg.2800

8. tartronate semialdehyde reductase, NADP, EC 1.1.1.60
   2-Hydroxy-3-oxopropanoate + H+ + NADPH ⇌ D-glycerate + NADP+  (cytoplasm)
   Genes: 469608.3.peg.1193 or 469608.3.peg.2800
   MetaNetX MNXR6034

9. lacaldehyde reductase (S-propane-1,2-diol forming), EC 1.1.1.77
   H+ + (S)-lactaldehyde + NADH ⇌ (S)-propane-1,2-diol + NAD+  (cytoplasm)
   Genes: 469608.3.peg.3080
   Rhea 15936; KEGG R02258; MetaNetX MNXR95714

10. Phosphoglycolate Phosphatase, EC 3.1.3.18
   2-phosphonatoglycolate(3-) + H2O → glycolate + phosphate  (cytoplasm)
   Genes: 469608.3.peg.3847
   MetaNetX MNXR4193

11. (R,R)-tartrate carboxy-lyase (D-glycerate-forming), irreversible
   H+ + L-tartrate → CO2 + D-glycerate  (cytoplasm)
   Genes: 469608.3.peg.2109 or 469608.3.peg.4759

12. L(+)-tartrate dehydratase, EC 4.2.1.32
   L-tartrate → H2O + Oxaloacetate  (cytoplasm)
   Genes: 469608.3.peg.2903 and 469608.3.peg.2904
   MetaNetX MNXR8544

13. tartrate dehydrogenase, EC 1.1.1.93
   NAD+ + L-tartrate ⇌ H+ + NADH + Oxaloglycolate  (cytoplasm)
   Genes: 469608.3.peg.2109 or 469608.3.peg.4759
   MetaNetX MNXR93883

14. meso-Tartaric acid:NAD+ oxidoreductase, EC 1.1.1.93
   NAD+ + meso-Tartrate ⇌ H+ + NADH + Oxaloglycolate  (cytoplasm)
   Genes: 469608.3.peg.2109 or 469608.3.peg.4759
   MetaNetX MNXR7120

Genes: 469608.3.peg.4922, 469608.3.peg.4923, 469608.3.peg.4924, 469608.3.peg.4925, 469608.3.peg.842, 469608.3.peg.843, 469608.3.peg.844, 469608.3.peg.881, 469608.3.peg.1403, 469608.3.peg.2595, 469608.3.peg.2757, 469608.3.4248_44.peg, 469608.3.peg.1294, 469608.3.peg.3080, 469608.3.peg.3847, 469608.3.peg.2109, 469608.3.peg.4759, 469608.3.peg.2903, 469608.3.peg.2904, 469608.3.peg.1193, 469608.3.peg.2800